Organism: Salmo trutta. Proteins placed by automatic annotation (unreviewed entries).

Member: glucosylceramidase (EC 3.2.1.45); galactosylceramidase (EC 3.2.1.46). Genes: LOC115177217 (A0A674CXY8)
  cholesteryl 3-beta-D-glucoside + H2O = cholesterol + D-glucose [RHEA:11956]
  a beta-D-galactosyl-(1<->1')-N-acylsphing-4-enine + cholesterol = cholesteryl 3-beta-D-galactoside + an N-acylsphing-4-enine [RHEA:70235]
  1-(beta-D-galactosyl)-N-dodecanoylsphing-4-enine + cholesterol = cholesteryl 3-beta-D-galactoside + N-dodecanoylsphing-4-enine [RHEA:70255]
  beta-D-glucosyl-N-(9Z-octadecenoyl)-sphing-4E-enine + cholesterol = N-(9Z-octadecenoyl)-sphing-4-enine + cholesteryl 3-beta-D-glucoside [RHEA:58324]
  a beta-D-glucosyl-(1<->1')-N-acylsphing-4-enine + H2O = an N-acylsphing-4-enine + D-glucose [RHEA:13269]
  a beta-D-galactosyl-(1<->1')-N-acylsphing-4-enine + H2O = D-galactose + an N-acylsphing-4-enine [RHEA:14297]
  a beta-D-glucosyl-(1<->1')-N-acylsphing-4-enine + cholesterol = cholesteryl 3-beta-D-glucoside + an N-acylsphing-4-enine [RHEA:58264]
  beta-D-glucosyl-N-octanoylsphing-4E-enine + cholesterol = N-octanoylsphing-4-enine + cholesteryl 3-beta-D-glucoside [RHEA:70303]
  beta-D-glucosyl-(1<->1')-N-(15Z-tetracosenoyl)-sphing-4-enine + cholesterol = N-(15Z-tetracosenoyl)-sphing-4-enine + cholesteryl 3-beta-D-glucoside [RHEA:70315]
  beta-D-glucosyl-N-dodecanoylsphing-4-enine + cholesterol = N-dodecanoylsphing-4-enine + cholesteryl 3-beta-D-glucoside [RHEA:70307]
  beta-D-xylosyl-(1<->1')-N-(9Z-octadecenoyl)-sphing-4-enine + cholesterol = cholesteryl 3-beta-D-xyloside + N-(9Z-octadecenoyl)-sphing-4-enine [RHEA:70251]
  a beta-D-xylosyl-(1<->1')-N-acylsphing-4-enine + cholesterol = cholesteryl 3-beta-D-xyloside + an N-acylsphing-4-enine [RHEA:70239]
  beta-D-glucosyl-(1<->1)-N-octadecanoylsphing-4-enine + cholesterol = cholesteryl 3-beta-D-glucoside + N-octadecanoylsphing-4-enine [RHEA:70311]
Member: glucosylceramidase (EC 3.2.1.45); galactosylceramidase (EC 3.2.1.46). Genes: LOC115176398 (A0A674D9K9)
  a beta-D-glucosyl-(1<->1')-N-acylsphing-4-enine + H2O = an N-acylsphing-4-enine + D-glucose [RHEA:13269]
  a beta-D-galactosyl-(1<->1')-N-acylsphing-4-enine + H2O = D-galactose + an N-acylsphing-4-enine [RHEA:14297]
  beta-D-glucosyl-N-(9Z-octadecenoyl)-sphing-4E-enine + cholesterol = N-(9Z-octadecenoyl)-sphing-4-enine + cholesteryl 3-beta-D-glucoside [RHEA:58324]
  cholesteryl 3-beta-D-glucoside + H2O = cholesterol + D-glucose [RHEA:11956]
  a beta-D-galactosyl-(1<->1')-N-acylsphing-4-enine + cholesterol = cholesteryl 3-beta-D-galactoside + an N-acylsphing-4-enine [RHEA:70235]
  1-(beta-D-galactosyl)-N-dodecanoylsphing-4-enine + cholesterol = cholesteryl 3-beta-D-galactoside + N-dodecanoylsphing-4-enine [RHEA:70255]
  a beta-D-glucosyl-(1<->1')-N-acylsphing-4-enine + cholesterol = cholesteryl 3-beta-D-glucoside + an N-acylsphing-4-enine [RHEA:58264]
  beta-D-xylosyl-(1<->1')-N-(9Z-octadecenoyl)-sphing-4-enine + cholesterol = cholesteryl 3-beta-D-xyloside + N-(9Z-octadecenoyl)-sphing-4-enine [RHEA:70251]
  beta-D-glucosyl-N-octanoylsphing-4E-enine + cholesterol = N-octanoylsphing-4-enine + cholesteryl 3-beta-D-glucoside [RHEA:70303]
  beta-D-glucosyl-(1<->1')-N-(15Z-tetracosenoyl)-sphing-4-enine + cholesterol = N-(15Z-tetracosenoyl)-sphing-4-enine + cholesteryl 3-beta-D-glucoside [RHEA:70315]
  beta-D-glucosyl-(1<->1)-N-octadecanoylsphing-4-enine + cholesterol = cholesteryl 3-beta-D-glucoside + N-octadecanoylsphing-4-enine [RHEA:70311]
  beta-D-glucosyl-N-dodecanoylsphing-4-enine + cholesterol = N-dodecanoylsphing-4-enine + cholesteryl 3-beta-D-glucoside [RHEA:70307]
  a beta-D-xylosyl-(1<->1')-N-acylsphing-4-enine + cholesterol = cholesteryl 3-beta-D-xyloside + an N-acylsphing-4-enine [RHEA:70239]
Member: glucosylceramidase (EC 3.2.1.45); galactosylceramidase (EC 3.2.1.46). Genes: LOC115177217 (A0A674CY99)
  a beta-D-glucosyl-(1<->1')-N-acylsphing-4-enine + H2O = an N-acylsphing-4-enine + D-glucose [RHEA:13269]
  a beta-D-glucosyl-(1<->1')-N-acylsphing-4-enine + cholesterol = cholesteryl 3-beta-D-glucoside + an N-acylsphing-4-enine [RHEA:58264]
  a beta-D-galactosyl-(1<->1')-N-acylsphing-4-enine + cholesterol = cholesteryl 3-beta-D-galactoside + an N-acylsphing-4-enine [RHEA:70235]
  beta-D-glucosyl-N-(9Z-octadecenoyl)-sphing-4E-enine + cholesterol = N-(9Z-octadecenoyl)-sphing-4-enine + cholesteryl 3-beta-D-glucoside [RHEA:58324]
  1-(beta-D-galactosyl)-N-dodecanoylsphing-4-enine + cholesterol = cholesteryl 3-beta-D-galactoside + N-dodecanoylsphing-4-enine [RHEA:70255]
  a beta-D-galactosyl-(1<->1')-N-acylsphing-4-enine + H2O = D-galactose + an N-acylsphing-4-enine [RHEA:14297]
  cholesteryl 3-beta-D-glucoside + H2O = cholesterol + D-glucose [RHEA:11956]
  beta-D-glucosyl-N-octanoylsphing-4E-enine + cholesterol = N-octanoylsphing-4-enine + cholesteryl 3-beta-D-glucoside [RHEA:70303]
  beta-D-glucosyl-(1<->1')-N-(15Z-tetracosenoyl)-sphing-4-enine + cholesterol = N-(15Z-tetracosenoyl)-sphing-4-enine + cholesteryl 3-beta-D-glucoside [RHEA:70315]
  beta-D-glucosyl-N-dodecanoylsphing-4-enine + cholesterol = N-dodecanoylsphing-4-enine + cholesteryl 3-beta-D-glucoside [RHEA:70307]
  beta-D-xylosyl-(1<->1')-N-(9Z-octadecenoyl)-sphing-4-enine + cholesterol = cholesteryl 3-beta-D-xyloside + N-(9Z-octadecenoyl)-sphing-4-enine [RHEA:70251]
  a beta-D-xylosyl-(1<->1')-N-acylsphing-4-enine + cholesterol = cholesteryl 3-beta-D-xyloside + an N-acylsphing-4-enine [RHEA:70239]
  beta-D-glucosyl-(1<->1)-N-octadecanoylsphing-4-enine + cholesterol = cholesteryl 3-beta-D-glucoside + N-octadecanoylsphing-4-enine [RHEA:70311]
Member: galactosylceramidase (EC 3.2.1.46); glucosylceramidase (EC 3.2.1.45). Genes: LOC115177217 (A0A674CY74)
  a beta-D-galactosyl-(1<->1')-N-acylsphing-4-enine + H2O = D-galactose + an N-acylsphing-4-enine [RHEA:14297]
  cholesteryl 3-beta-D-glucoside + H2O = cholesterol + D-glucose [RHEA:11956]
  1-(beta-D-galactosyl)-N-dodecanoylsphing-4-enine + cholesterol = cholesteryl 3-beta-D-galactoside + N-dodecanoylsphing-4-enine [RHEA:70255]
  a beta-D-galactosyl-(1<->1')-N-acylsphing-4-enine + cholesterol = cholesteryl 3-beta-D-galactoside + an N-acylsphing-4-enine [RHEA:70235]
  a beta-D-glucosyl-(1<->1')-N-acylsphing-4-enine + cholesterol = cholesteryl 3-beta-D-glucoside + an N-acylsphing-4-enine [RHEA:58264]
  a beta-D-glucosyl-(1<->1')-N-acylsphing-4-enine + H2O = an N-acylsphing-4-enine + D-glucose [RHEA:13269]
  beta-D-glucosyl-N-(9Z-octadecenoyl)-sphing-4E-enine + cholesterol = N-(9Z-octadecenoyl)-sphing-4-enine + cholesteryl 3-beta-D-glucoside [RHEA:58324]
  a beta-D-xylosyl-(1<->1')-N-acylsphing-4-enine + cholesterol = cholesteryl 3-beta-D-xyloside + an N-acylsphing-4-enine [RHEA:70239]
  beta-D-glucosyl-N-octanoylsphing-4E-enine + cholesterol = N-octanoylsphing-4-enine + cholesteryl 3-beta-D-glucoside [RHEA:70303]
  beta-D-glucosyl-(1<->1')-N-(15Z-tetracosenoyl)-sphing-4-enine + cholesterol = N-(15Z-tetracosenoyl)-sphing-4-enine + cholesteryl 3-beta-D-glucoside [RHEA:70315]
  beta-D-glucosyl-(1<->1)-N-octadecanoylsphing-4-enine + cholesterol = cholesteryl 3-beta-D-glucoside + N-octadecanoylsphing-4-enine [RHEA:70311]
  beta-D-glucosyl-N-dodecanoylsphing-4-enine + cholesterol = N-dodecanoylsphing-4-enine + cholesteryl 3-beta-D-glucoside [RHEA:70307]
  beta-D-xylosyl-(1<->1')-N-(9Z-octadecenoyl)-sphing-4-enine + cholesterol = cholesteryl 3-beta-D-xyloside + N-(9Z-octadecenoyl)-sphing-4-enine [RHEA:70251]
Member. Genes: STAR (A0A674AAD4), star2 (A0A674C5I7), LOC115190195 (A0A674E3K9)
  cholesterol(in) = cholesterol(out) [RHEA:39747]
Member: adrenodoxin-NADP(+) reductase (EC 1.18.1.6). Genes: trim65 (A0A674EQA7)
  2 reduced [adrenodoxin] + NADP(+) + H(+) = 2 oxidized [adrenodoxin] + NADPH [RHEA:42312]
Member: glucosylceramidase (EC 3.2.1.45); galactosylceramidase (EC 3.2.1.46). Genes: LOC115177217 (A0A674CYH6)
  a beta-D-glucosyl-(1<->1')-N-acylsphing-4-enine + cholesterol = cholesteryl 3-beta-D-glucoside + an N-acylsphing-4-enine [RHEA:58264]
  cholesteryl 3-beta-D-glucoside + H2O = cholesterol + D-glucose [RHEA:11956]
  a beta-D-glucosyl-(1<->1')-N-acylsphing-4-enine + H2O = an N-acylsphing-4-enine + D-glucose [RHEA:13269]
  a beta-D-galactosyl-(1<->1')-N-acylsphing-4-enine + H2O = D-galactose + an N-acylsphing-4-enine [RHEA:14297]
  beta-D-glucosyl-N-(9Z-octadecenoyl)-sphing-4E-enine + cholesterol = N-(9Z-octadecenoyl)-sphing-4-enine + cholesteryl 3-beta-D-glucoside [RHEA:58324]
  a beta-D-galactosyl-(1<->1')-N-acylsphing-4-enine + cholesterol = cholesteryl 3-beta-D-galactoside + an N-acylsphing-4-enine [RHEA:70235]
  1-(beta-D-galactosyl)-N-dodecanoylsphing-4-enine + cholesterol = cholesteryl 3-beta-D-galactoside + N-dodecanoylsphing-4-enine [RHEA:70255]
  a beta-D-xylosyl-(1<->1')-N-acylsphing-4-enine + cholesterol = cholesteryl 3-beta-D-xyloside + an N-acylsphing-4-enine [RHEA:70239]
  beta-D-glucosyl-N-octanoylsphing-4E-enine + cholesterol = N-octanoylsphing-4-enine + cholesteryl 3-beta-D-glucoside [RHEA:70303]
  beta-D-glucosyl-(1<->1')-N-(15Z-tetracosenoyl)-sphing-4-enine + cholesterol = N-(15Z-tetracosenoyl)-sphing-4-enine + cholesteryl 3-beta-D-glucoside [RHEA:70315]
  beta-D-glucosyl-N-dodecanoylsphing-4-enine + cholesterol = N-dodecanoylsphing-4-enine + cholesteryl 3-beta-D-glucoside [RHEA:70307]
  beta-D-xylosyl-(1<->1')-N-(9Z-octadecenoyl)-sphing-4-enine + cholesterol = cholesteryl 3-beta-D-xyloside + N-(9Z-octadecenoyl)-sphing-4-enine [RHEA:70251]
  beta-D-glucosyl-(1<->1)-N-octadecanoylsphing-4-enine + cholesterol = cholesteryl 3-beta-D-glucoside + N-octadecanoylsphing-4-enine [RHEA:70311]
Member: galactosylceramidase (EC 3.2.1.46); glucosylceramidase (EC 3.2.1.45). Genes: LOC115176398 (A0A674DAJ9)
  a beta-D-glucosyl-(1<->1')-N-acylsphing-4-enine + cholesterol = cholesteryl 3-beta-D-glucoside + an N-acylsphing-4-enine [RHEA:58264]
  a beta-D-galactosyl-(1<->1')-N-acylsphing-4-enine + H2O = D-galactose + an N-acylsphing-4-enine [RHEA:14297]
  beta-D-glucosyl-N-(9Z-octadecenoyl)-sphing-4E-enine + cholesterol = N-(9Z-octadecenoyl)-sphing-4-enine + cholesteryl 3-beta-D-glucoside [RHEA:58324]
  cholesteryl 3-beta-D-glucoside + H2O = cholesterol + D-glucose [RHEA:11956]
  a beta-D-glucosyl-(1<->1')-N-acylsphing-4-enine + H2O = an N-acylsphing-4-enine + D-glucose [RHEA:13269]
  a beta-D-galactosyl-(1<->1')-N-acylsphing-4-enine + cholesterol = cholesteryl 3-beta-D-galactoside + an N-acylsphing-4-enine [RHEA:70235]
  1-(beta-D-galactosyl)-N-dodecanoylsphing-4-enine + cholesterol = cholesteryl 3-beta-D-galactoside + N-dodecanoylsphing-4-enine [RHEA:70255]
  beta-D-glucosyl-N-dodecanoylsphing-4-enine + cholesterol = N-dodecanoylsphing-4-enine + cholesteryl 3-beta-D-glucoside [RHEA:70307]
  beta-D-glucosyl-N-octanoylsphing-4E-enine + cholesterol = N-octanoylsphing-4-enine + cholesteryl 3-beta-D-glucoside [RHEA:70303]
  beta-D-glucosyl-(1<->1')-N-(15Z-tetracosenoyl)-sphing-4-enine + cholesterol = N-(15Z-tetracosenoyl)-sphing-4-enine + cholesteryl 3-beta-D-glucoside [RHEA:70315]
  beta-D-glucosyl-(1<->1)-N-octadecanoylsphing-4-enine + cholesterol = cholesteryl 3-beta-D-glucoside + N-octadecanoylsphing-4-enine [RHEA:70311]
  beta-D-xylosyl-(1<->1')-N-(9Z-octadecenoyl)-sphing-4-enine + cholesterol = cholesteryl 3-beta-D-xyloside + N-(9Z-octadecenoyl)-sphing-4-enine [RHEA:70251]
  a beta-D-xylosyl-(1<->1')-N-acylsphing-4-enine + cholesterol = cholesteryl 3-beta-D-xyloside + an N-acylsphing-4-enine [RHEA:70239]
Member: glucosylceramidase (EC 3.2.1.45); galactosylceramidase (EC 3.2.1.46). Genes: LOC115177217 (A0A674CZJ2)
  beta-D-glucosyl-N-(9Z-octadecenoyl)-sphing-4E-enine + cholesterol = N-(9Z-octadecenoyl)-sphing-4-enine + cholesteryl 3-beta-D-glucoside [RHEA:58324]
  a beta-D-glucosyl-(1<->1')-N-acylsphing-4-enine + cholesterol = cholesteryl 3-beta-D-glucoside + an N-acylsphing-4-enine [RHEA:58264]
  a beta-D-glucosyl-(1<->1')-N-acylsphing-4-enine + H2O = an N-acylsphing-4-enine + D-glucose [RHEA:13269]
  a beta-D-galactosyl-(1<->1')-N-acylsphing-4-enine + H2O = D-galactose + an N-acylsphing-4-enine [RHEA:14297]
  cholesteryl 3-beta-D-glucoside + H2O = cholesterol + D-glucose [RHEA:11956]
  1-(beta-D-galactosyl)-N-dodecanoylsphing-4-enine + cholesterol = cholesteryl 3-beta-D-galactoside + N-dodecanoylsphing-4-enine [RHEA:70255]
  a beta-D-galactosyl-(1<->1')-N-acylsphing-4-enine + cholesterol = cholesteryl 3-beta-D-galactoside + an N-acylsphing-4-enine [RHEA:70235]
  beta-D-glucosyl-(1<->1)-N-octadecanoylsphing-4-enine + cholesterol = cholesteryl 3-beta-D-glucoside + N-octadecanoylsphing-4-enine [RHEA:70311]
  a beta-D-xylosyl-(1<->1')-N-acylsphing-4-enine + cholesterol = cholesteryl 3-beta-D-xyloside + an N-acylsphing-4-enine [RHEA:70239]
  beta-D-xylosyl-(1<->1')-N-(9Z-octadecenoyl)-sphing-4-enine + cholesterol = cholesteryl 3-beta-D-xyloside + N-(9Z-octadecenoyl)-sphing-4-enine [RHEA:70251]
  beta-D-glucosyl-N-dodecanoylsphing-4-enine + cholesterol = N-dodecanoylsphing-4-enine + cholesteryl 3-beta-D-glucoside [RHEA:70307]
  beta-D-glucosyl-N-octanoylsphing-4E-enine + cholesterol = N-octanoylsphing-4-enine + cholesteryl 3-beta-D-glucoside [RHEA:70303]
  beta-D-glucosyl-(1<->1')-N-(15Z-tetracosenoyl)-sphing-4-enine + cholesterol = N-(15Z-tetracosenoyl)-sphing-4-enine + cholesteryl 3-beta-D-glucoside [RHEA:70315]
Member: galactosylceramidase (EC 3.2.1.46); glucosylceramidase (EC 3.2.1.45). Genes: LOC115177217 (A0A674CY62)
  beta-D-glucosyl-N-(9Z-octadecenoyl)-sphing-4E-enine + cholesterol = N-(9Z-octadecenoyl)-sphing-4-enine + cholesteryl 3-beta-D-glucoside [RHEA:58324]
  a beta-D-galactosyl-(1<->1')-N-acylsphing-4-enine + cholesterol = cholesteryl 3-beta-D-galactoside + an N-acylsphing-4-enine [RHEA:70235]
  1-(beta-D-galactosyl)-N-dodecanoylsphing-4-enine + cholesterol = cholesteryl 3-beta-D-galactoside + N-dodecanoylsphing-4-enine [RHEA:70255]
  cholesteryl 3-beta-D-glucoside + H2O = cholesterol + D-glucose [RHEA:11956]
  a beta-D-galactosyl-(1<->1')-N-acylsphing-4-enine + H2O = D-galactose + an N-acylsphing-4-enine [RHEA:14297]
  a beta-D-glucosyl-(1<->1')-N-acylsphing-4-enine + cholesterol = cholesteryl 3-beta-D-glucoside + an N-acylsphing-4-enine [RHEA:58264]
  a beta-D-glucosyl-(1<->1')-N-acylsphing-4-enine + H2O = an N-acylsphing-4-enine + D-glucose [RHEA:13269]
  beta-D-xylosyl-(1<->1')-N-(9Z-octadecenoyl)-sphing-4-enine + cholesterol = cholesteryl 3-beta-D-xyloside + N-(9Z-octadecenoyl)-sphing-4-enine [RHEA:70251]
  a beta-D-xylosyl-(1<->1')-N-acylsphing-4-enine + cholesterol = cholesteryl 3-beta-D-xyloside + an N-acylsphing-4-enine [RHEA:70239]
  beta-D-glucosyl-N-octanoylsphing-4E-enine + cholesterol = N-octanoylsphing-4-enine + cholesteryl 3-beta-D-glucoside [RHEA:70303]
  beta-D-glucosyl-(1<->1')-N-(15Z-tetracosenoyl)-sphing-4-enine + cholesterol = N-(15Z-tetracosenoyl)-sphing-4-enine + cholesteryl 3-beta-D-glucoside [RHEA:70315]
  beta-D-glucosyl-N-dodecanoylsphing-4-enine + cholesterol = N-dodecanoylsphing-4-enine + cholesteryl 3-beta-D-glucoside [RHEA:70307]
  beta-D-glucosyl-(1<->1)-N-octadecanoylsphing-4-enine + cholesterol = cholesteryl 3-beta-D-glucoside + N-octadecanoylsphing-4-enine [RHEA:70311]

Pathway: cholesterol metabolism (steroid metabolism) in Salmo trutta.
